A KEGG organism pathway
Organism: Acetobacter sp. JWB (Prokaryotes > Bacteria > Alphaproteobacteria > Acetobacter)
Projected from a reference pathway through KEGG orthologs, so not all of it need apply to this organism.

Reactions:
- L-Tyrosine <=> 3-(4-Hydroxyphenyl)pyruvate. L-Tyrosine + 2-Oxoglutarate <=> 3-(4-Hydroxyphenyl)pyruvate + L-Glutamate (R00734, EC 2.6.1.1, 2.6.1.9). Catalysed by aspartate aminotransferase: DS739_09945, DS739_09950; histidinol-phosphate aminotransferase: DS739_11300.
- 3,4-Dihydroxy-L-phenylalanine => Dopamine. 3,4-Dihydroxy-L-phenylalanine <=> Dopamine + CO2 (R02080, EC 4.1.1.28). Catalysed by aromatic-L-amino-acid/L-tryptophan decarboxylase: DS739_05785.
- L-Tyrosine => Tyramine. L-Tyrosine <=> Tyramine + CO2 (R00736, EC 4.1.1.28). Catalysed by aromatic-L-amino-acid/L-tryptophan decarboxylase: DS739_05785.
- Succinate semialdehyde => Succinate. Succinate semialdehyde + NAD+ + H2O <=> Succinate + NADH + H+ (R00713, EC 1.2.1.16). Catalysed by succinate-semialdehyde dehydrogenase / glutarate-semialdehyde dehydrogenase: DS739_00200, DS739_10990, DS739_10230.
- Succinate semialdehyde => Succinate. Succinate semialdehyde + NADP+ + H2O <=> Succinate + NADPH + H+ (R00714, EC 1.2.1.16, 1.2.1.79). Catalysed by succinate-semialdehyde dehydrogenase / glutarate-semialdehyde dehydrogenase: DS739_00200, DS739_10990, DS739_10230.
- 3,4-Dihydroxyphenylethyleneglycol <=> 3,4-Dihydroxymandelaldehyde. 3,4-Dihydroxyphenylethyleneglycol + NAD+ <=> 3,4-Dihydroxymandelaldehyde + NADH + H+ (R04880, EC 1.1.1.1). Catalysed by S-(hydroxymethyl)glutathione dehydrogenase / alcohol dehydrogenase: DS739_06585; alcohol dehydrogenase, propanol-preferring: DS739_00205, DS739_04535.

Name of this pathway: Tyrosine metabolism - Acetobacter sp. JWB
KEGG pathway acet00350
Class: Metabolism > Amino acid metabolism
